Organism: Oryza sativa ssp. indica
Source: MapMan bin assignment (PLAZA 5.0)

Genes assigned to this bin (1):
- OsR498G0203962500.01

MapMan bin: Multi-process regulation > phosphatidylinositol and inositol phosphate system > biosynthesis > inositol phosphate kinase activities > inositol polyphosphate multikinase (IPK2)
Identifier: 27.5.1.5.2
Parent bin: Multi-process regulation > phosphatidylinositol and inositol phosphate system > biosynthesis > inositol phosphate kinase activities
